cinnamoyl-CoA biosynthesis

Organism: Amaranthus hypochondriacus
Source: AhypochondriacusCyc enzyme list, placed on PMN pathways by enzyme name (computationally predicted pathway/genome database)

Steps:
1. L-phenylalanine => trans-cinnamate + ammonium (EC 4.3.1.25, 4.3.1.24; PHENYLALANINE-AMMONIA-LYASE-RXN)
   enzyme: phenylalanine ammonia-lyase, encoded by AH012767, AH022004
2. trans-cinnamate + coenzyme A + ATP => (E)-cinnamoyl-CoA + AMP + diphosphate (EC 6.2.1; RXN-2001)
   enzyme: cinnamate:CoA ligase, encoded by AH010701, AH007847

Genes (4): AH012767, AH022004, AH010701, AH007847

Identifier: PWY-6457
Synonyms: (E)-cinnamoyl-CoA biosynthesis; trans-cinnamoyl-coenzyme A biosynthesis; cinnamoyl-CoA biosynthesis
Pathway class: Aromatic Compound Biosynthesis; Cinnamate Biosynthesis
Linked pathways: salicylate -> volatile benzenoid biosynthesis I (ester formation); benzoyl-CoA -> volatile benzenoid biosynthesis I (ester formation)
Evidence in the reference record: experimental
References: PMID 12502351, 12082112, 12511484, 19896942

Summary (from the reference record of this pathway):
General Background (E)-cinnamoyl-CoA and the closely related compound, 4-coumaroyl-CoA are important precursors to a number of compound classes, including phenylpropanoids, flavonoids, and volatile benzenoids in plants and polyketides in plants and bacteria [PMID 12502351, 19258320]. Members of these classes can play many roles, for instance as defense, signaling, pigment, and aroma compounds. About This Pathway Both (E)-cinnamoyl-CoA and 4-coumaroyl-CoA are derived from trans-cinnamate produced from L-phenylalanine by the activity of a phenylalanine ammonia lysase (PAL). Their only structural difference is the presence of a hydroxyl group in the 4-position on the benzene ring. If the hydroxyl group is added directly to trans-cinnamate, then 4-coumaroyl-CoA can be made without a (E)-cinnamoyl-CoA intermediate (see phenylpropanoid biosynthesis, initial reactions and phenylpropanoid biosynthesis). However, as shown in this pathway, trans-cinnamate can be also be a direct substrate for a CoA ligase. In some cases, the (E)-cinnamoyl-CoA generated by this enzyme may be used directly in secondary metabolic pathways (e.g. benzoate biosynthesis I (CoA-dependent, β-oxidative), pinobanksin biosynthesis), however, it may also be used to produce 4-coumaroyl-CoA through a late hydroxylation (e.g. curcuminoid biosynthesis). Although PAL has been well-characterized in plants since its initial discovery in 1961 [PMID 14458851], it wasn't until much later than an enzyme believed to be responsible for catalyzing the second step in this pathway was first identified in bacteria [PMID 12502351]. In plants, the first step in this pathway is often rate limiting, for example, in the production of flavonoids. Therefore, expression levels and activity levels of PAL are often highly regulated and changes are induced by different stresses (rev. in [PMID 17612622], ex. in [PMID 16456646]).
